# Carbohydrate metabolism > trehalose metabolism > trehalase

Organism: Dioscorea dumetorum
Source: MapMan bin assignment (PLAZA 5.0)

Genes assigned to this bin (3):
- DDU102G0114
- DDU175G0002
- DDU176G0007

Identifier: 3.3.3
Parent bin: Carbohydrate metabolism > trehalose metabolism
